Myo-inositol biosynthesis in Kwoniella mangroviensis CBS 10435

Class: Polyol metabolism. Proteins placed by automatic annotation (unreviewed entries).

Sub-pathway: myo-inositol from D-glucose 6-phosphate
Step 1 of 2: inositol-3-phosphate synthase (EC 5.5.1.4). Genes: L486_03911 (A0A1B9IR29)
  D-glucose 6-phosphate = 1D-myo-inositol 3-phosphate [RHEA:10716]
Step 2 of 2: inositol-phosphate phosphatase (EC 3.1.3.25). Genes: L486_07794 (A0A1B9IGL4), L486_01878 (A0A1B9J348)
  a myo-inositol phosphate + H2O = myo-inositol + phosphate [RHEA:24056]
